LPS lipid A biosynthesis in Paracandidimonas soli

Class: Bacterial outer membrane biogenesis. Proteins placed by automatic annotation (unreviewed entries).

Member: UDP-N-acetylglucosamine diphosphorylase (EC 2.7.7.23); glucosamine-1-phosphate N-acetyltransferase (EC 2.3.1.157). Genes: glmU (EV686_101250, A0A4R3VFK9)
  N-acetyl-alpha-D-glucosamine 1-phosphate + UTP + H(+) = UDP-N-acetyl-alpha-D-glucosamine + diphosphate [RHEA:13509]
  alpha-D-glucosamine 1-phosphate + acetyl-CoA = N-acetyl-alpha-D-glucosamine 1-phosphate + CoA + H(+) [RHEA:13725]
Member: UDP-3-O-(3-hydroxymyristoyl)glucosamine N-acyltransferase (EC 2.3.1.191). Genes: lpxD (EV686_102490, A0A4R3V987)
  a UDP-3-O-[(3R)-3-hydroxyacyl]-alpha-D-glucosamine + a (3R)-hydroxyacyl-[ACP] = a UDP-2-N,3-O-bis[(3R)-3-hydroxyacyl]-alpha-D-glucosamine + holo-[ACP] + H(+) [RHEA:53836]
Member: lipid-A-disaccharide synthase (EC 2.4.1.182). Genes: lpxB (EV686_102487, A0A4R3VDM8)
  a lipid X + a UDP-2-N,3-O-bis[(3R)-3-hydroxyacyl]-alpha-D-glucosamine = a lipid A disaccharide + UDP + H(+) [RHEA:67828]
